Cofactor and Prosthetic Group Biosynthesis in Chromohalobacter japonicus CJ
Subsystem of EMBL GEMs Chromohalobacter japonicus CJ, a genome-scale metabolic model of Chromohalobacter japonicus CJ. It holds 147 reactions and 138 genes.
The model file names no subsystems; reactions are grouped by the subsystem or pathway that their identifiers have in BiGG, VMH, KEGG or MetaCyc, so a group may be only a fragment of its pathway.

1. 4-amino-4-deoxychorismate synthase (ADCS), EC 2.6.1.85
   Chorismate + L-Glutamine → 4-amino-4-deoxychorismate + L-Glutamate  (cytosol)
   Genes: WP_052445022.1 or (WP_040241972.1 and WP_040242234.1)

2. 4-aminobenzoate synthase (ADCL), EC 4.1.3.38
   4-amino-4-deoxychorismate → 4-Aminobenzoate + H+ + Pyruvate  (cytosol)
   Genes: WP_040243657.1 or WP_040243659.1 or WP_052445022.1

3. Dihydropteroate synthase (DHPS2), EC 2.5.1.15
   4-Aminobenzoate + 6-hydroxymethyl-dihydropterin pyrophosphate → Dihydropteroate + Diphosphate  (cytosol)
   Genes: WP_082021234.1

4. Dihydrofolate synthase (DHFS), EC 6.3.2.17
   ATP + Dihydropteroate + L-Glutamate → ADP + 7,8-Dihydrofolate + H+ + Phosphate  (cytosol)
   Genes: WP_040244010.1

5. Dihydrofolate reductase (DHFR), EC 1.5.1.3
   7,8-Dihydrofolate + H+ + NADPH ⇌ NADP+ + 5,6,7,8-Tetrahydrofolate  (cytosol)
   Genes: WP_040239578.1 or WP_040242457.1

6. 1-deoxy-D-xylulose 5-phosphate synthase (DXPS), EC 2.2.1.7
   Glyceraldehyde 3-phosphate + H+ + Pyruvate → CO2 + 1-deoxy-D-xylulose 5-phosphate  (cytosol)
   Genes: WP_040240557.1

7. 1-deoxy-D-xylulose reductoisomerase (DXPRIi), EC 1.1.1.267
   1-deoxy-D-xylulose 5-phosphate + H+ + NADPH → 2-C-methyl-D-erythritol 4-phosphate + NADP+  (cytosol)
   Genes: WP_040239557.1

8. 2-C-methyl-D-erythritol 4-phosphate cytidylyltransferase (MEPCT), EC 2.7.7.60
   2-C-methyl-D-erythritol 4-phosphate + CTP + H+ → 4-(cytidine 5'-diphospho)-2-C-methyl-D-erythritol + Diphosphate  (cytosol)
   Genes: WP_052445017.1

9. 4-(cytidine 5'-diphospho)-2-C-methyl-D-erythritol kinase (CDPMEK), EC 2.7.1.148
   4-(cytidine 5'-diphospho)-2-C-methyl-D-erythritol + ATP → 2-phospho-4-(cytidine 5'-diphospho)-2-C-methyl-D-erythritol + ADP + H+  (cytosol)
   Genes: WP_040243762.1

10. 2-C-methyl-D-erythritol 2,4-cyclodiphosphate synthase (MECDPS), EC 4.6.1.12
   2-phospho-4-(cytidine 5'-diphospho)-2-C-methyl-D-erythritol → 2-C-methyl-D-erythritol 2,4-cyclodiphosphate + CMP  (cytosol)
   Genes: WP_040242569.1

11. 2C-methyl-D-erythritol 2,4 cyclodiphosphate dehydratase (MECDPDH2)
   2-C-methyl-D-erythritol 2,4-cyclodiphosphate + NADH → 1-hydroxy-2-methyl-2-(E)-butenyl 4-diphosphate + H2O + NAD+  (cytosol)
   Genes: WP_040242945.1

12. 1-hydroxy-2-methyl-2-(E)-butenyl 4-diphosphate reductase (dmpp) (DMPPS), EC 1.17.1.2
   H+ + 1-hydroxy-2-methyl-2-(E)-butenyl 4-diphosphate + NADH → Dimethylallyl diphosphate + H2O + NAD+  (cytosol)
   Genes: WP_040241722.1

13. Dimethylallyltranstransferase (DMATT), EC 2.5.1.1
   Dimethylallyl diphosphate + Isopentenyl diphosphate → Geranyl diphosphate + Diphosphate  (cytosol)
   Genes: WP_040240554.1

14. Geranyltranstransferase (GRTT), EC 2.5.1.10
   Geranyl diphosphate + Isopentenyl diphosphate → Farnesyl diphosphate + Diphosphate  (cytosol)
   Genes: WP_040240554.1

15. Heme O synthase (HEMEOS), EC 2.5.1.-
   Farnesyl diphosphate + H2O + Protoheme → Heme O + Diphosphate  (cytosol)
   Genes: WP_082021405.1

16. Octaprenyl pyrophosphate synthase (OCTDPS), EC 2.5.1.90
   Farnesyl diphosphate + 5 Isopentenyl diphosphate → All-trans-Octaprenyl diphosphate + 5 Diphosphate  (cytosol)
   Genes: WP_040239268.1

17. 1,4-dihydroxy-2-naphthoate octaprenyltransferase (DHNAOT)
   1,4-Dihydroxy-2-naphthoate + All-trans-Octaprenyl diphosphate → 2-Demethylmenaquinone 8 + CO2 + H+ + Diphosphate  (cytosol)

18. S-adenosylmethione:2-demethylmenaquinone methyltransferase (AMMQT8_2)
   2-Demethylmenaquinone 8 + S-Adenosyl-L-methionine → S-Adenosyl-L-homocysteine + H+ + Menaquinone 8  (cytosol)
   Genes: WP_040239592.1 or WP_040241532.1 or WP_040244297.1

19. Hydroxybenzoate octaprenyltransferase (HBZOPT), EC 2.5.1.39
   4-Hydroxybenzoate + All-trans-Octaprenyl diphosphate → 3-Octaprenyl-4-hydroxybenzoate + Diphosphate  (cytosol)
   Genes: WP_040240335.1

20. Octaprenyl-hydroxybenzoate decarboxylase (OPHBDC), EC 4.1.1.98
   3-Octaprenyl-4-hydroxybenzoate + H+ → 2-Octaprenylphenol + CO2  (cytosol)
   Genes: WP_040239819.1

21. 2-Octaprenylphenol hydroxylase (OPHHX)
   2-Octaprenylphenol + 0.5 O2 → 2-Octaprenyl-6-hydroxyphenol  (cytosol)
   Genes: WP_040239589.1

22. Undecaprenyl diphosphate synthase (UDCPDPS), EC 2.5.1, 2.5.1.31, 2.5.1.
   Farnesyl diphosphate + 8 Isopentenyl diphosphate → 8 Diphosphate + Undecaprenyl diphosphate  (cytosol)
   Genes: WP_040239556.1

23. Isopentenyl-diphosphate D-isomerase (IPDDI), EC 5.3.3.2
   Isopentenyl diphosphate ⇌ Dimethylallyl diphosphate  (cytosol)
   Genes: WP_040242910.1

24. 1-hydroxy-2-methyl-2-(E)-butenyl 4-diphosphate reductase (ipdp) (IPDPS), EC 1.17.1.2
   H+ + 1-hydroxy-2-methyl-2-(E)-butenyl 4-diphosphate + NADH → H2O + Isopentenyl diphosphate + NAD+  (cytosol)
   Genes: WP_035415324.1 or WP_040241722.1

25. Pyridoxine 5'-phosphate synthase (PDX5PS)
   1-deoxy-D-xylulose 5-phosphate + NAD+ + O-Phospho-4-hydroxy-L-threonine → CO2 + H+ + 2 H2O + NADH + Pyridoxine 5'-phosphate + Phosphate  (cytosol)
   Genes: WP_040243613.1 and WP_040244469.1

26. Pyridoxine 5'-phosphate oxidase (PDX5POi), EC 1.4.3.5
   O2 + Pyridoxine 5'-phosphate → Hydrogen peroxide + Pyridoxal 5'-phosphate  (cytosol)
   Genes: WP_040241190.1 or WP_040243998.1

27. D-alanine transaminase (ALATA_D2)
   D-Alanine + Pyridoxal 5'-phosphate → Pyridoxamine 5'-phosphate + Pyruvate  (cytosol)
   Genes: WP_040242534.1

28. Hypothetical enyme (HYPOE), EC 3.1.3.74
   H2O + Pyridoxamine 5'-phosphate → Phosphate + Pyridoxamine  (cytosol)
   Genes: WP_040245088.1

29. Pyridoxamine 5'-phosphate oxidase (PYAM5PO), EC 1.4.3.5
   H2O + O2 + Pyridoxamine 5'-phosphate → Hydrogen peroxide + Ammonium + Pyridoxal 5'-phosphate  (cytosol)
   Genes: WP_040241190.1 or WP_040243998.1

30. Alanine transaminase (ALATA_L2)
   L-Alanine + Pyridoxal 5'-phosphate → Pyridoxamine 5'-phosphate + Pyruvate  (cytosol)
   Genes: WP_040242534.1

31. Pyridoxal 5-phosphate phosphatase (PYDXPP), EC 3.1.3.74
   H2O + Pyridoxal 5'-phosphate → Phosphate + Pyridoxal  (cytosol)
   Genes: WP_040244055.1 or WP_040245088.1

32. Pyridoxal kinase (PYDXK), EC 2.7.1.35
   ATP + Pyridoxal → ADP + H+ + Pyridoxal 5'-phosphate  (cytosol)

33. Pyridoxine 5-phosphate phosphatase (PDXPP), EC 3.1.3.74
   H2O + Pyridoxine 5'-phosphate → Phosphate + Pyridoxine  (cytosol)
   Genes: WP_040245088.1

34. Thiazole phosphate synthesis (THZPSN)
   ATP + L-Cysteine + 1-deoxy-D-xylulose 5-phosphate + L-Tyrosine → 4-Methyl-5-(2-phosphoethyl)-thiazole + L-Alanine + AMP + CO2 + H+ + H2O + Diphosphate + 4-Hydroxy-benzyl alcohol  (cytosol)
   Genes: WP_040242472.1 or WP_098060035.1

35. Thiamine-phosphate diphosphorylase (TMPPP), EC 2.5.1.3
   2-Methyl-4-amino-5-hydroxymethylpyrimidine diphosphate + 4-Methyl-5-(2-phosphoethyl)-thiazole + H+ → Diphosphate + Thiamin monophosphate  (cytosol)
   Genes: WP_040240447.1

36. Thiamine-phosphate kinase (TMPK), EC 2.7.4.16
   ATP + Thiamin monophosphate → ADP + Thiamine diphosphate  (cytosol)
   Genes: WP_040241634.1 or WP_040242472.1

37. Thiamin pyrophosphatase (TDP), EC 3.6.1.15
   H2O + Thiamine diphosphate → H+ + Phosphate + Thiamin monophosphate  (cytosol)
   Genes: WP_040242272.1

38. Acidphosphatase (THMDP), EC 3.1.3.2
   2 H2O + Thiamine diphosphate → H+ + 2 Phosphate + Thiamin  (cytosol)

39. Thiazole phosphate synthesis (THZPSN3)
   ATP + Dehydroglycine + 1-deoxy-D-xylulose 5-phosphate + H+ + IscS with bound sulfur + NADPH → 4-Methyl-5-(2-phosphoethyl)-thiazole + AMP + CO2 + 2 H2O + IscS sulfur acceptor protein + NADP+ + Diphosphate  (cytosol)

40. ISC Cysteine desulfuration (ICYSDS)
   L-Cysteine + IscS sulfur acceptor protein → L-Alanine + IscS with bound sulfur  (cytosol)
   Genes: WP_040242935.1

41. MoaD sulfuration (nadh, assumed) (MOADSUx)
   IscS with bound sulfur + MoaD Protein with bound AMP + NADH → AMP + IscS sulfur acceptor protein + MoaD Protein with thiocarboxylate + NAD+  (cytosol)

42. Molybdopterin synthase (MPTS)
   Cyclic pyranopterin monophosphate + Cu2+ + 2 MoaD Protein with thiocarboxylate → 5 H+ + 2 MoaD Protein with carboxylate + Molybdopterin  (cytosol)

43. Molybdopterin synthase sulfurylase (MPTSS)
   ATP + H+ + MoaD Protein with carboxylate → MoaD Protein with bound AMP + Diphosphate  (cytosol)
   Genes: WP_082021357.1

44. Molybdopterin adenylyltransferase (MPTAT), EC 2.7.7.75
   ATP + H+ + Molybdopterin → Adenylated molybdopterin + Diphosphate  (cytosol)
   Genes: WP_040241215.1

45. Bis-molybdenum cofactor synthase (BMOCOS)
   Molybdenum cofactor + Adenylated molybdopterin → AMP + Bis-molybdenum cofactor + Cu2+  (cytosol)
   Genes: WP_040241218.1 or WP_040241555.1

46. Bis-molybdopterin guanine dinucleotide synthase (single GDP) (BMOGDS1)
   Bis-molybdenum cofactor + GTP + H+ → Bis-molybdopterin mono-guanine dinucleotide + Diphosphate  (cytosol)
   Genes: WP_040241203.1 or WP_040242105.1 or (WP_040241556.1 and WP_040242105.1)

47. Bis-molybdopterin guanine dinucleotide synthase (BMOGDS2)
   Bis-molybdopterin mono-guanine dinucleotide + GTP + H+ → Bis-molybdopterin guanine dinucleotide + Diphosphate  (cytosol)
   Genes: WP_040241203.1 or WP_040242105.1 or (WP_040241556.1 and WP_040242105.1)

48. Molybdenum cofactor synthase (MOCOS)
   2 H+ + Molybdate + Adenylated molybdopterin → AMP + Cu2+ + H2O + Molybdenum cofactor  (cytosol)
   Genes: WP_040241218.1 or WP_040241555.1

49. Gamma-glutamylcysteine synthetase (GLUCYS), EC 6.3.2.2
   ATP + L-Cysteine + L-Glutamate → ADP + Gamma-L-Glutamyl-L-cysteine + H+ + Phosphate  (cytosol)
   Genes: WP_052445059.1

50. Glutathione synthetase (GTHS), EC 6.3.2.3
   ATP + Gamma-L-Glutamyl-L-cysteine + Glycine → ADP + Reduced glutathione + H+ + Phosphate  (cytosol)
   Genes: WP_040240501.1 or WP_040242398.1

51. Formaldehyde glutathione ligase (spontaneous) (FALGTHLs), EC 4.4.1.22
   Formaldehyde + Reduced glutathione ⇌ Hydroxymethylglutathione  (cytosol)
   Genes: none (spontaneous)

52. Formaldehyde dehydrogenase (FALDH2), EC 1.1.1, 1.1.1.284
   Hydroxymethylglutathione + NAD+ ⇌ S-Formylglutathione + H+ + NADH  (cytosol)
   Genes: WP_040244351.1

53. S-Formylglutathione hydralase (SFGTHi), EC 3.1.2.12
   S-Formylglutathione + H2O → Formate + Reduced glutathione + H+  (cytosol)
   Genes: WP_040244349.1

54. Glutathione oxidoreductase (GTHOr), EC 1.8.1.7
   Oxidized glutathione + H+ + NADPH ⇌ 2 Reduced glutathione + NADP+  (cytosol)
   Genes: WP_082021266.1

55. Glutamyl-tRNA synthetase (GLUTRS), EC 6.1.1.24
   ATP + L-Glutamate + TRNA (Glu) → AMP + L-Glutamyl-tRNA(Glu) + Diphosphate  (cytosol)
   Genes: WP_040239886.1 or WP_040244851.1

56. Glutamyl-tRNA reductase (GLUTRR), EC 1.2.1.70
   L-Glutamyl-tRNA(Glu) + H+ + NADPH → L-Glutamate 1-semialdehyde + NADP+ + TRNA (Glu)  (cytosol)
   Genes: WP_040243759.1

57. Glutamate-1-semialdehyde aminotransferase (G1SAT), EC 5.4.3.8
   L-Glutamate 1-semialdehyde ⇌ 5-Amino-4-oxopentanoate  (cytosol)
   Genes: WP_040240235.1

58. Porphobilinogen synthase (PPBNGS), EC 4.2.1.24
   2 5-Amino-4-oxopentanoate → H+ + 2 H2O + Porphobilinogen  (cytosol)
   Genes: WP_040240289.1

59. Hydroxymethylbilane synthase (HMBS), EC 4.3.1.8
   H2O + 4 Porphobilinogen → Hydroxymethylbilane + 4 Ammonium  (cytosol)
   Genes: WP_040239994.1

60. Uroporphyrinogen-III synthase (UPP3S), EC 4.2.1.75
   Hydroxymethylbilane → H2O + Uroporphyrinogen III  (cytosol)
   Genes: WP_040239991.1

61. Uroporphyrinogen methyltransferase (UPP3MT), EC 2.1.1.107
   2 S-Adenosyl-L-methionine + Uroporphyrinogen III → 2 S-Adenosyl-L-homocysteine + Dihydrosirohydrochlorin + H+  (cytosol)
   Genes: WP_040239988.1 or WP_040241954.1 or WP_082021404.1

62. Sirohydrochlorin dehydrogenase (NAD) (SHCHD2), EC 1.3.1.76
   Dihydrosirohydrochlorin + NAD+ → H+ + NADH + Sirohydrochlorin  (cytosol)
   Genes: WP_040241954.1 or WP_082021404.1

63. Sirohydrochlorin ferrochelatase (SHCHF), EC 4.99.1.4
   Fe2+ + Sirohydrochlorin → 3 H+ + Siroheme  (cytosol)
   Genes: WP_040241954.1 or WP_082021404.1

64. Uroporphyrinogen decarboxylase (uroporphyrinogen III) (UPPDC1), EC 4.1.1.37
   4 H+ + Uroporphyrinogen III → 4 CO2 + Coproporphyrinogen III  (cytosol)
   Genes: WP_040240582.1

65. Coproporphyrinogen oxidase (O2 required) (CPPPGO), EC 1.3.3.3
   Coproporphyrinogen III + 2 H+ + O2 → 2 CO2 + 2 H2O + Protoporphyrinogen IX  (cytosol)
   Genes: WP_040243329.1

66. Protoporphyrinogen oxidase (aerobic) (PPPGO), EC 1.3.3.4
   1.5 O2 + Protoporphyrinogen IX → 3 H2O + Protoporphyrin  (cytosol)
   Genes: WP_040240240.1 or WP_040243755.1

67. Ferrochelatase (FCLT), EC 4.99.1.1
   Fe2+ + Protoporphyrin → 2 H+ + Protoheme  (cytosol)
   Genes: WP_040244510.1

68. Oxygen Independent coproporphyrinogen-III oxidase (CPPPGO2), EC 1.3.99.22
   2 S-Adenosyl-L-methionine + Coproporphyrinogen III → 2 CO2 + 2 5'-Deoxyadenosine + 2 L-Methionine + Protoporphyrinogen IX  (cytosol)
   Genes: WP_040240228.1

69. 5'-deoxyadenosine nuclosidase (5DOAN)
   5'-Deoxyadenosine + H2O → 5'-deoxyribose + Adenine  (cytosol)
   Genes: WP_040241510.1

70. O-Phospho-4-hydroxy-L-threonine:2-oxoglutarate aminotransferase (OHPBAT), EC 2.6.1.52
   L-Glutamate + 2-Oxo-3-hydroxy-4-phosphobutanoate ⇌ 2-Oxoglutarate + O-Phospho-4-hydroxy-L-threonine  (cytosol)
   Genes: WP_040242145.1

71. 4-Hydroxy-L-threonine synthase (4HTHRS), EC 4.2.3.1
   H2O + O-Phospho-4-hydroxy-L-threonine → 4-Hydroxy-L-threonine + Phosphate  (cytosol)
   Genes: WP_040243114.1

72. S-adenosylmethione:2-demthylmenaquinole methyltransferase (menaquinone 8) (AMMQLT8), EC 2.1.1.163
   2-Demethylmenaquinol 8 + S-Adenosyl-L-methionine → S-Adenosyl-L-homocysteine + H+ + Menaquinol 8  (cytosol)
   Genes: WP_040239592.1 or WP_040243309.1

73. 4-amino-2-methyl-5-phosphomethylpyrimidine synthetase (AMPMS)
   5-amino-1-(5-phospho-D-ribosyl)imidazole + H2O → 4-Amino-2-methyl-5-phosphomethylpyrimidine + 2 Formate + 4 H+  (cytosol)
   Genes: WP_040244402.1

74. Phosphomethylpyrimidine kinase (PMPK), EC 2.7.4.7
   4-Amino-2-methyl-5-phosphomethylpyrimidine + ATP → 2-Methyl-4-amino-5-hydroxymethylpyrimidine diphosphate + ADP  (cytosol)
   Genes: WP_040240047.1 or WP_040240237.1 or WP_040240447.1

75. 2-Methyl-4-amino-5-hydroxymethylpyrimidine diphosphatase (2MAHMP)
   2-Methyl-4-amino-5-hydroxymethylpyrimidine diphosphate + H2O → 4-Amino-2-methyl-5-phosphomethylpyrimidine + H+ + Phosphate  (cytosol)
   Genes: WP_040242272.1

76. 4-amino-2-methyl-5-phosphomethylpyrimidine synthetase (AMPMS2)
   5-amino-1-(5-phospho-D-ribosyl)imidazole + H2O + NAD+ → 4-Amino-2-methyl-5-phosphomethylpyrimidine + 2 Formate + 3 H+ + NADH  (cytosol)
   Genes: WP_040244402.1

77. L-aspartate oxidase (ASPO3)
   L-Aspartate + Ubiquinone-8 → H+ + Iminoaspartate + Ubiquinol-8  (cytosol)

78. Quinolinate synthase (QULNS), EC 2.5.1.72
   Dihydroxyacetone phosphate + Iminoaspartate → 2 H2O + Phosphate + Quinolinate  (cytosol)
   Genes: WP_040244595.1

79. Nicotinate-nucleotide diphosphorylase (carboxylating) (NNDPR), EC 2.4.2.19
   2 H+ + 5-Phospho-alpha-D-ribose 1-diphosphate + Quinolinate → CO2 + Nicotinate D-ribonucleotide + Diphosphate  (cytosol)
   Genes: WP_040244593.1

80. Biotin synthase (ala-L producing) (BTS2)
   L-Cysteine + Dethiobiotin → L-Alanine + Biotin + 2 H+  (cytosol)
   Genes: WP_098060093.1

81. Biotin synthase (BTS3r), EC 2.8.1.6
   Dethiobiotin + 2 Sulfur ⇌ Biotin + Hydrogen sulfide  (cytosol)

82. Biotin synthase (BTS4), EC 2.8.1.6
   S-Adenosyl-L-methionine + Dethiobiotin + Sulfur → Biotin + 5'-Deoxyadenosine + H+ + L-Methionine  (cytosol)
   Genes: WP_098060093.1

83. Cobinamide adenyltransferase (CBIAT), EC 2.5.1.17
   ATP + Cobinamide + H+ ⇌ Adenosyl cobinamide + Inorganic triphosphate  (cytosol)
   Genes: WP_040243801.1

84. Cob(I)alamin adenosyltransferase (CBLAT), EC 2.5.1.17
   ATP + Cob(I)alamin + H+ ⇌ Adenosylcobalamin + Inorganic triphosphate  (cytosol)
   Genes: WP_040243801.1

85. Cobinamide adenyltransferase (CBIAT_DELETE)
   ATP + Cobinamide + H2O → Adenosyl cobinamide + Phosphate + Diphosphate  (cytosol)
   Genes: WP_040243801.1

86. Cob(I)alamin adenosyltransferase (CBLAT_DELETE), EC 2.5.1.17
   ATP + Cob(I)alamin + H2O → Adenosylcobalamin + Phosphate + Diphosphate  (cytosol)
   Genes: WP_040243801.1

87. Chorismate pyruvate lyase (CHRPL), EC 4.1.3.40
   Chorismate → 4-Hydroxybenzoate + Pyruvate  (cytosol)
   Genes: WP_040240338.1

88. Cyclic pyranopterin monophosphate synthase (CPMPS), EC 4.1.99.18
   GTP + H2O → Cyclic pyranopterin monophosphate + Diphosphate  (cytosol)

89. 3,4-Dihydroxy-2-butanone-4-phosphate synthase (DB4PS), EC 4.1.99.12
   D-Ribulose 5-phosphate → 3,4-dihydroxy-2-butanone 4-phosphate + Formate + H+  (cytosol)
   Genes: WP_040243187.1 or WP_052445116.1

90. Riboflavin synthase (RBFSa), EC 2.5.1.78
   4-(1-D-Ribitylamino)-5-aminouracil + 3,4-dihydroxy-2-butanone 4-phosphate → 6,7-Dimethyl-8-(1-D-ribityl)lumazine + 2 H2O + Phosphate  (cytosol)
   Genes: WP_040241599.1 or WP_040242477.1

91. Riboflavin synthase (RBFSb), EC 2.5.1.9
   2 6,7-Dimethyl-8-(1-D-ribityl)lumazine → 4-(1-D-Ribitylamino)-5-aminouracil + Riboflavin  (cytosol)

92. Flavin reductase (NAD) (FLVRx), EC 1.5.1.41
   H+ + NADH + Riboflavin → NAD+ + Reduced riboflavin  (cytosol)
   Genes: WP_040239576.1

93. Riboflavin kinase (RBFK), EC 2.7.1.26
   ATP + Riboflavin → ADP + FMN + H+  (cytosol)
   Genes: WP_040239251.1 or WP_082021210.1

94. FMN adenylyltransferase (FMNAT), EC 2.7.7.2
   ATP + FMN + H+ → FAD + Diphosphate  (cytosol)
   Genes: WP_040239251.1

95. FMN reductase (FMNRx), EC 1.5.1.42
   FMN + H+ + NADH → Reduced FMN + NAD+  (cytosol)
   Genes: WP_040239576.1 or WP_040240633.1 or WP_040244340.1

96. FMN reductase (FMNRx2), EC 1.5.1.39
   FMN + H+ + NADPH → Reduced FMN + NADP+  (cytosol)
   Genes: WP_040239576.1 or WP_040240633.1

97. 1,4-dihydroxy-2-napthoyl-CoA synthase (DHNCOAS)
   H+ + O-Succinylbenzoyl-CoA → 1,4-dihydroxy-2-napthoyl-CoA + H2O  (cytosol)

98. 1,4-dihydroxy-2-napthoyl-CoA thioesterase (DHNCOAT)
   1,4-dihydroxy-2-napthoyl-CoA + H2O → CoA + 1,4-Dihydroxy-2-naphthoate + H+  (cytosol)
   Genes: WP_040241100.1

99. Erythrose 4-phosphate dehydrogenase (E4PD), EC 1.2.1.72
   D-Erythrose 4-phosphate + H2O + NAD+ ⇌ 4-Phospho-D-erythronate + 2 H+ + NADH  (cytosol)
   Genes: WP_082021257.1 or WP_082021363.1

100. Erythronate 4-phosphate (4per) dehydrogenase (PERD), EC 1.1.1.290
   4-Phospho-D-erythronate + NAD+ ⇌ H+ + NADH + 2-Oxo-3-hydroxy-4-phosphobutanoate  (cytosol)
   Genes: WP_040243896.1

101. FAD reductase (FADRx), EC 1.5.1.45
   FAD + H+ + NADH → FADH2 + NAD+  (cytosol)
   Genes: WP_040239576.1

102. Fe(III) reduction (FE3Ri)
   FADH2 + 2 Fe3+ → FAD + 2 Fe2+ + 2 H+  (cytosol)
   Genes: WP_040239576.1

103. SUF [2Fe-2S] Synthesis II (S2FE2SS2)
   ATP + FADH2 + 2 Fe2+ + H2O + SufBCD with bound [2Fe-2S] cluster + 2 SufSE with bound sulfur → ADP + FAD + 7 H+ + Phosphate + SufBCD with two bound [2Fe-2S] clusters + 2 SufSE sulfur acceptor complex  (cytosol)

104. SUF [4Fe-4S] Reduction (S4FE4SR)
   FADH2 + 2 H+ + SufBCD with two bound [2Fe-2S] clusters → FAD + SufBCD with bound [4Fe-4S] cluster  (cytosol)
   Genes: WP_040244040.1 and WP_040244042.1 and WP_040244044.1

105. SUF [4Fe-4S] Transfer (S4FE4ST)
   4 H+ + SufBCD with bound [4Fe-4S] cluster → [4Fe-4S] iron-sulfur cluster + SufBCD scaffold complex  (cytosol)
   Genes: WP_040240244.1 and WP_040244040.1 and WP_040244042.1 and WP_040244044.1

106. Lipoate synthase (LIPOS)
   [4Fe-4S] iron-sulfur cluster + 2 S-Adenosyl-L-methionine + H+ + NAD+ + Octanoate (protein bound) → [2Fe-2S] iron-sulfur cluster + 2 5'-Deoxyadenosine + 2 Fe2+ + Lipoate (protein bound) + 2 L-Methionine + NADH  (cytosol)
   Genes: WP_040243740.1

107. Biotin synthase (BTS5)
   [2Fe-2S] iron-sulfur cluster + S-Adenosyl-L-methionine + Dethiobiotin → [2Fe-1S] desulfurated iron-sulfur cluster + Biotin + 5'-Deoxyadenosine + H+ + L-Methionine  (cytosol)
   Genes: WP_098060093.1

108. SUF [2Fe-2S] regeneration (S2FE2SR)
   [2Fe-1S] desulfurated iron-sulfur cluster + ATP + H2O + SufBCD scaffold complex + SufSE with bound sulfur → ADP + 5 H+ + Phosphate + SufBCD with bound [2Fe-2S] cluster + SufSE sulfur acceptor complex  (cytosol)
   Genes: WP_040241166.1 and WP_040244038.1 and WP_040244040.1 and WP_040244042.1 and WP_040244044.1

109. SUF [2Fe-2S] Transfer (S2FE2ST)
   4 H+ + SufBCD with bound [2Fe-2S] cluster → [2Fe-2S] iron-sulfur cluster + SufBCD scaffold complex  (cytosol)
   Genes: WP_040240244.1 and WP_040244040.1 and WP_040244042.1 and WP_040244044.1

110. SUF Cysteine desulfuration (SCYSDS)
   L-Cysteine + SufSE sulfur acceptor complex → L-Alanine + SufSE with bound sulfur  (cytosol)
   Genes: WP_040241166.1 and WP_040244038.1

111. Glutathione hydralase (periplasmic) (GTHRDHpp), EC 3.4.19, 3.4.19.13
   Reduced glutathione + H2O → Cys-Gly + L-Glutamate  (periplasm)
   Genes: WP_040241984.1

112. GTP cyclohydrolase I (GTPCI), EC 3.5.4.16
   GTP + H2O → 2-Amino-4-hydroxy-6-(erythro-1,2,3-trihydroxypropyl)dihydropteridine triphosphate + Formate + H+  (cytosol)
   Genes: WP_040241905.1

113. Dihydroneopterin triphosphate pyrophosphatase (DNTPPA), EC 3.6.1.67
   2-Amino-4-hydroxy-6-(erythro-1,2,3-trihydroxypropyl)dihydropteridine triphosphate + H2O → Dihydroneopterin monophosphate + H+ + Diphosphate  (cytosol)
   Genes: WP_040242149.1 or WP_040242575.1 or WP_040243185.1 or WP_040243929.1

114. Dihydroneopterin monophosphate dephosphorylase (DNMPPA), EC 3.6.1.-
   Dihydroneopterin monophosphate + H2O → Dihydroneopterin + Phosphate  (cytosol)
   Genes: WP_040242990.1 or WP_040243185.1 or WP_040243929.1 or WP_082021276.1

115. Dihydroneopterin aldolase reversible (DHNPA2r), EC 4.1.2.25
   Dihydroneopterin ⇌ 6-hydroxymethyl dihydropterin + Glycolaldehyde  (cytosol)

116. 6-hydroxymethyl-dihydropterin pyrophosphokinase (HPPK2), EC 2.7.6.3
   6-hydroxymethyl dihydropterin + ATP → 6-hydroxymethyl-dihydropterin pyrophosphate + AMP + H+  (cytosol)
   Genes: WP_040239895.1 or WP_040244382.1

117. GTP cyclohydrolase II (25drapp) (GTPCII2), EC 3.5.4.25
   GTP + 3 H2O → 2,5-Diamino-6-(ribosylamino)-4-(3H)-pyrimidinone 5'-phosphate + Formate + 2 H+ + Diphosphate  (cytosol)
   Genes: WP_052445116.1

118. Diaminohydroxyphosphoribosylaminopryrimidine deaminase (25drapp) (DHPPDA2), EC 3.5.4.26
   2,5-Diamino-6-(ribosylamino)-4-(3H)-pyrimidinone 5'-phosphate + H+ + H2O → 5-Amino-6-(5'-phosphoribosylamino)uracil + Ammonium  (cytosol)
   Genes: WP_040244122.1 or WP_052444998.1

119. 5-amino-6-(5-phosphoribosylamino)uracil reductase (APRAUR), EC 1.1.1.193
   5-Amino-6-(5'-phosphoribosylamino)uracil + H+ + NADPH → 5-Amino-6-(5'-phosphoribitylamino)uracil + NADP+  (cytosol)
   Genes: WP_040244122.1 or WP_052444998.1

120. Pyrimidine phosphatase (PMDPHT), EC 3.1.3.-
   5-Amino-6-(5'-phosphoribitylamino)uracil + H2O → 4-(1-D-Ribitylamino)-5-aminouracil + Phosphate  (cytosol)

121. GTP diphosphokinase (GTPDPK), EC 2.7.6.5
   ATP + GTP → AMP + Guanosine 3'-diphosphate 5'-triphosphate + H+  (cytosol)
   Genes: WP_040243606.1

122. Guanosine-5'-triphosphate,3'-diphosphate diphosphatase (GTPDPDP), EC 3.6.1.40
   Guanosine 3'-diphosphate 5'-triphosphate + H2O → H+ + Phosphate + Guanosine 3',5'-bis(diphosphate)  (cytosol)
   Genes: WP_040239571.1

123. Guanosine-3',5'-bis(diphosphate) 3'-diphosphatase (PPGPPDP), EC 3.1.7.2
   H2O + Guanosine 3',5'-bis(diphosphate) → GDP + Diphosphate  (cytosol)
   Genes: WP_040240361.1

124. Hydroxyethylthiazole kinase (HETZK), EC 2.7.1.50
   4-Methyl-5-(2-hydroxyethyl)-thiazole + ATP → 4-Methyl-5-(2-phosphoethyl)-thiazole + ADP + H+  (cytosol)

125. Hydroxymethylpyrimidine kinase (ATP) (HMPK1), EC 2.7.1.49
   4-Amino-5-hydroxymethyl-2-methylpyrimidine + ATP → 4-Amino-2-methyl-5-phosphomethylpyrimidine + ADP + H+  (cytosol)
   Genes: WP_040240047.1 or WP_040240237.1 or WP_040240322.1 or WP_040240447.1

126. Isochorismate synthase (ICHORS), EC 5.4.4.2
   Chorismate ⇌ Isochorismate  (cytosol)

127. Isochorismatase (ICHORT), EC 3.3.2.1
   H2O + Isochorismate → 2,3-Dihydro-2,3-dihydroxybenzoate + Pyruvate  (cytosol)

128. 2,3-dihydro-2,3-dihydroxybenzoate dehydrogenase (DHBD), EC 1.3.1.28
   2,3-Dihydro-2,3-dihydroxybenzoate + NAD+ ⇌ 2,3-Dihydroxybenzoate + H+ + NADH  (cytosol)
   Genes: WP_040241114.1 or WP_040242893.1

129. 2,3-dihydroxybenzoate adenylate synthase (DHBS), EC 2.7.7.58
   2,3-Dihydroxybenzoate + ATP + H+ → (2,3-Dihydroxybenzoyl)adenylate + Diphosphate  (cytosol)

130. Enterochelin synthase (ENTCS_1)
   3 (2,3-Dihydroxybenzoyl)adenylate + 3 L-seryl-AMP → 6 AMP + Enterochelin + 6 H+  (cytosol)
   Genes: WP_040244269.1

131. Lipoyl(octanoyl) transferase (LIPOCT)
   H+ + Octanoyl-ACP (n-C8:0ACP) → Acyl carrier protein + Octanoate (protein bound)  (cytosol)
   Genes: WP_040244751.1

132. 3-methyl-2-oxobutanoate hydroxymethyltransferase (MOHMT), EC 2.1.2.11
   3-Methyl-2-oxobutanoate + H2O + 5,10-Methylenetetrahydrofolate → 2-Dehydropantoate + 5,6,7,8-Tetrahydrofolate  (cytosol)
   Genes: WP_040239897.1

133. 2-dehydropantoate 2-reductase (DPR), EC 1.1.1.169
   2-Dehydropantoate + H+ + NADPH → NADP+ + (R)-Pantoate  (cytosol)
   Genes: WP_040241687.1

134. Pantothenate synthase (PANTS), EC 6.3.2.1
   Beta-Alanine + ATP + (R)-Pantoate → AMP + H+ + (R)-Pantothenate + Diphosphate  (cytosol)
   Genes: WP_040239898.1

135. Pantothenate kinase (PNTK), EC 2.7.1.33
   ATP + (R)-Pantothenate → D-4'-Phosphopantothenate + ADP + H+  (cytosol)
   Genes: WP_040239450.1

136. Phosphopantothenate-cysteine ligase (PPNCL2), EC 6.3.2.5
   D-4'-Phosphopantothenate + CTP + L-Cysteine → N-((R)-4-Phosphopantothenoyl)-L-cysteine + CMP + H+ + Diphosphate  (cytosol)
   Genes: WP_040243083.1

137. Phosphopantothenoylcysteine decarboxylase (PPCDC), EC 4.1.1.36
   N-((R)-4-Phosphopantothenoyl)-L-cysteine + H+ → CO2 + Pantetheine 4'-phosphate  (cytosol)
   Genes: WP_040243083.1

138. Pantetheine-phosphate adenylyltransferase (PTPATi), EC 2.7.7.3
   ATP + H+ + Pantetheine 4'-phosphate → Dephospho-CoA + Diphosphate  (cytosol)
   Genes: WP_040243026.1

139. Dephospho-CoA kinase (DPCOAK), EC 2.7.1.24
   ATP + Dephospho-CoA → ADP + CoA + H+  (cytosol)
   Genes: WP_040241744.1

140. NAD diphosphatase (NADDP), EC 3.6.1.9
   H2O + NAD+ → AMP + 2 H+ + NMN  (cytosol)
   Genes: WP_040239722.1 or WP_040241264.1

141. Nicotinamide-nucleotide adenylyltransferase (NMNAT), EC 2.7.7.18
   ATP + H+ + NMN → NAD+ + Diphosphate  (cytosol)
   Genes: WP_040241072.1

142. NAD kinase (NADK), EC 2.7.1.23
   ATP + NAD+ → ADP + H+ + NADP+  (cytosol)
   Genes: WP_040243952.1

143. NAD synthase (nh3) (NADS1), EC 6.3.1.5
   ATP + Deamino-NAD+ + Ammonium → AMP + H+ + NAD+ + Diphosphate  (cytosol)
   Genes: WP_040239230.1

144. Nicotinamidase (NNAM), EC 3.5.1.19
   H2O + Nicotinamide → Nicotinate + Ammonium  (cytosol)
   Genes: WP_040244238.1 or WP_082021330.1

145. Ribosylnicotinamide kinase (RNMK), EC 2.7.1.22
   ATP + N Ribosylnicotinamide C11H15N2O5 → ADP + H+ + NMN  (cytosol)

146. (L-seryl)adenylate synthase (SERASr)
   ATP + H+ + L-Serine ⇌ Diphosphate + L-seryl-AMP  (cytosol)
   Genes: WP_040242747.1

147. Tyrosine lyase (TYRL), EC 4.1.99.19
   S-Adenosyl-L-methionine + NADPH + L-Tyrosine → P-Cresol + 5'-Deoxyadenosine + Dehydroglycine + H+ + L-Methionine + NADP+  (cytosol)
   Genes: WP_040240069.1

Genes: WP_040242272.1, WP_040243114.1, WP_040241510.1, WP_040243657.1, WP_040243659.1, WP_052445022.1, WP_040241972.1, WP_040242234.1, WP_040242534.1, WP_040239592.1, WP_040243309.1, WP_040241532.1, WP_040244297.1, WP_040244402.1, WP_040244122.1, WP_052444998.1, WP_040241218.1, WP_040241555.1, WP_040241203.1, WP_040242105.1, WP_040241556.1, WP_098060093.1, WP_040243801.1, WP_040243762.1, WP_040240338.1, WP_040243329.1, WP_040240228.1, WP_040243187.1, WP_052445116.1, WP_040241114.1, WP_040242893.1, WP_040239578.1, WP_040242457.1, WP_040244010.1, WP_040241100.1, WP_082021234.1, WP_040240554.1, WP_040241722.1, WP_040242990.1, WP_040243185.1, WP_040243929.1, WP_082021276.1, WP_040242149.1, WP_040242575.1, WP_040241744.1, WP_040241687.1, WP_040239557.1, WP_040240557.1, WP_082021257.1, WP_082021363.1, WP_040244269.1, WP_040239576.1, WP_040244351.1, WP_040244510.1, WP_040239251.1, WP_040240633.1, WP_040244340.1, WP_040240235.1, WP_052445059.1, WP_040243759.1, WP_040239886.1, WP_040244851.1, WP_082021266.1, WP_040241984.1, WP_040240501.1, WP_040242398.1, WP_040241905.1, WP_040239571.1, WP_040243606.1, WP_040240335.1, WP_082021405.1, WP_040239994.1, WP_040240047.1, WP_040240237.1, WP_040240322.1, WP_040240447.1, WP_040239895.1, WP_040244382.1, WP_040245088.1, WP_040242935.1, WP_040242910.1, WP_035415324.1, WP_040244751.1, WP_040243740.1, WP_040242945.1, WP_040242569.1, WP_052445017.1, WP_040239897.1, WP_040241215.1, WP_082021357.1, WP_040239722.1, WP_040241264.1, WP_040243952.1, WP_040239230.1, WP_040241072.1, WP_040244238.1, WP_082021330.1, WP_040244593.1, WP_040239268.1, WP_040242145.1, WP_040239819.1, WP_040239589.1, WP_040239898.1, WP_040241190.1, WP_040243998.1, WP_040243613.1, WP_040244469.1, WP_040243896.1, WP_040239450.1, WP_040240289.1, WP_040243083.1, WP_040240361.1, WP_040240240.1, WP_040243755.1, WP_040243026.1, WP_040244055.1, WP_040244595.1, WP_082021210.1, WP_040241599.1, WP_040242477.1, WP_040241166.1, WP_040244038.1, WP_040244040.1, WP_040244042.1, WP_040244044.1, WP_040240244.1, WP_040242747.1, WP_040244349.1, WP_040241954.1, WP_082021404.1, WP_040242472.1, WP_098060035.1, WP_040241634.1, WP_040240069.1, WP_040239556.1, WP_040239988.1, WP_040239991.1, WP_040240582.1